N(7)-methylguanine-tRNA biosynthesis in Pogonomyrmex barbatus

Class: tRNA modification. Proteins placed by automatic annotation (unreviewed entries).

Member: tRNA (guanine(46)-N(7))-methyltransferase (EC 2.1.1.33). Genes: LOC105428619 (A0A6I9WAK5)
  guanosine(46) in tRNA + S-adenosyl-L-methionine = N(7)-methylguanosine(46) in tRNA + S-adenosyl-L-homocysteine [RHEA:42708]
Other members. Genes: LOC105429587 (A0A6I9X8P7)
